Glutathione metabolism in Meridianimarinicoccus roseus

Class: Sulfur metabolism. Proteins placed by automatic annotation (unreviewed entries).

Member: glutathione gamma-glutamate hydrolase (EC 3.4.19.13); gamma-glutamyltransferase (EC 2.3.2.2). Genes: ggt (DKT77_07395, A0A2V2LNL3)
  an S-substituted glutathione + H2O = an S-substituted L-cysteinylglycine + L-glutamate [RHEA:59468]
  an N-terminal (5-L-glutamyl)-[peptide] + an alpha-amino acid = 5-L-glutamyl amino acid + an N-terminal L-alpha-aminoacyl-[peptide] [RHEA:23904]
  glutathione + H2O = L-cysteinylglycine + L-glutamate [RHEA:28807]
